Organism: Catharanthus roseus
Source: CroseusCyc enzyme list, placed on PMN pathways by enzyme name (computationally predicted pathway/genome database)

Reaction steps:
1. uroporphyrinogen-III + 4 H+ => coproporphyrinogen III + 4 CO2 (EC 4.1.1.37)
   enzyme: uroporphyrinogen decarboxylase, encoded by CRO_138775, CRO_133403
2. coproporphyrinogen III + dioxygen + 2 H+ => protoporphyrinogen IX + 2 CO2 + 2 H2O (EC 1.3.3.3)
   enzyme: coproporphyrinogen III oxidase, encoded by CRO_116556
3. protoporphyrinogen IX + 3 dioxygen => protoporphyrin IX + 3 hydrogen peroxide (EC 1.3.3.4)
   enzyme: protoporphyrinogen oxidase, encoded by CRO_124076, CRO_134104
4. ATP + protoporphyrin IX + Mg2+ + H2O => 3 H+ + Mg-protoporphyrin + phosphate + ADP (EC 6.6.1.1)
   enzyme: magnesium chelatase, encoded by CRO_116380, CRO_136760, CRO_103461
5. S-adenosyl-L-methionine + Mg-protoporphyrin => S-adenosyl-L-homocysteine + magnesium-protoporphyrin IX 13-monomethyl ester (EC 2.1.1.11)
   enzyme: S-adenosyl-L-methionine:Mg-protoporphyrin IX methyltransferase, encoded by CRO_110253
6. magnesium-protoporphyrin IX 13-monomethyl ester + dioxygen + NADPH + H+ => 131-hydroxy-magnesium-protoporphyrin IX 13-monomethyl ester + NADP+ + H2O (EC 1.14.13.81)
   enzyme: magnesium-protoporphyrin-IX 13-monomethyl ester,NADPH:oxygen monooxygenase, encoded by CRO_115683
7. 131-hydroxy-magnesium-protoporphyrin IX 13-monomethyl ester + NADPH + H+ + dioxygen => 131-oxo-magnesium-protoporphyrin IX 13-monomethyl ester + NADP+ + 2 H2O (EC 1.14.13.81)
   enzyme: 131-hydroxy-magnesium-protoporphyrin IX 13-monomethyl ester 13-dehydrogenase, encoded by CRO_115683
8. 131-oxo-magnesium-protoporphyrin IX 13-monomethyl ester + dioxygen + NADPH => 3,8-divinyl protochlorophyllide a + NADP+ + 2 H2O (EC 1.14.13.81)
   enzyme: 131-oxo-magnesium-protoporphyrin IX 13-monomethyl ester dehydrogenase, encoded by CRO_115683
9. 3,8-divinyl protochlorophyllide a + NADPH + H+ + hν => NADP+ + 3,8-divinyl chlorophyllide a (EC 1.3.1.33)
   no enzyme is linked to this step in the database

Genes (10): CRO_138775, CRO_133403, CRO_116556, CRO_124076, CRO_134104, CRO_116380, CRO_136760, CRO_103461, CRO_110253, CRO_115683

This is the pathway 3,8-divinyl-chlorophyllide a biosynthesis I (aerobic, light-dependent)

Identifier: CHLOROPHYLL-SYN
Synonyms: light-dependent aerobic 3,8-divinyl-chlorophyllide a biosynthesis I; light-dependent aerobic chlorophyllide a biosynthesis I
Pathway class: Chlorophyllide a Biosynthesis
Linked pathways: chlorophyllide a -> chlorophyll a biosynthesis I; uroporphyrinogen-III -> tetrapyrrole biosynthesis I (from glutamate)
Evidence in the reference record: computational, experimental
References: PMID 1392602, 7889936, 20127142, 8616232

Summary (from the reference record of this pathway):
General Information: Chlorophyll is a green photosynthetic pigment found in photosynthetic plants, algae, and bacteria. Its name is derived from ancient Greek: chloros = green and phyllon = leaf. Chlorophyll absorbs mostly in the blue and, to a lesser extent, red portions of the electromagnetic spectrum, hence its intense green color. There are several variants of chlorophyll (for example, see chlorophyll cycle for the biosynthesis of chlorophyll b and bacteriochlorophyll a biosynthesis for the biosynthesis of bacteriochlorophyll a). T This pathway describes the formation of chlorophyllide a, an important intermediate in the biosynthesis of all chlorophylls. About This Pathway The biosynthetic pathway of chlorophylls begins with the condensation of eight molecules of 5-aminolevulinate (ALA, originating from L-glutamate) to uroporphyrinogen-III, the first cyclic tetrapyrrole (see tetrapyrrole biosynthesis I (from glutamate)). This compound is then sequentially converted to protoporphyrin IX, which is the branch-point intermediate to hemes and chlorophylls. The incorporation of Mg2+ into protoporphyrin IX occurs at the next step, resulting in the formation of Mg-protoporphyrin (MgP). A methyl transferase subsequently converts MgP into magnesium-protoporphyrin IX 13-monomethyl ester (MgPMME), which is the substrate for a cyclase reaction, involving molecular oxygen. The cyclase forms 3,8-divinyl protochlorophyllide a, an intermediate that contains a fifth ring (ring E), characteristic of all chlorophylls. Finally, a combined action by 3,8-divinyl protochlorophyllide a 8-vinyl-reductase (NADPH) and protochlorophyllide oxidoreductase results in the light-dependent formation of chlorophyllide a. This biosynthetic pathway, which occurs in all aerobic photosynthetic organisms, has been described through genetic analysis of bacterial mutants and in vitro reconstitution of individual reactions [PMID 9442890, 12242396, 14617630].
